CDP-diacylglycerol biosynthesis in Aeromicrobium marinum DSM 15272

Class: Phospholipid metabolism. Proteins placed by automatic annotation (unreviewed entries).

Sub-pathway: CDP-diacylglycerol from sn-glycerol 3-phosphate
Step 3 of 3: phosphatidate cytidylyltransferase (EC 2.7.7.41). Genes: cdsA (HMPREF0063_12370, E2SD58)
  a 1,2-diacyl-sn-glycero-3-phosphate + CTP + H(+) = a CDP-1,2-diacyl-sn-glycerol + diphosphate [RHEA:16229]
